Coenzyme A biosynthesis in Hephaestia caeni

Class: Cofactor biosynthesis. Proteins placed by automatic annotation (unreviewed entries).

Sub-pathway: CoA from (R)-pantothenate
Step 1 of 5: pantothenate kinase (EC 2.7.1.33). Genes: coaX (DFR49_1149, A0A397PKD8)
  (R)-pantothenate + ATP = (R)-4'-phosphopantothenate + ADP + H(+) [RHEA:16373]
Step 3 of 5: phosphopantothenoylcysteine decarboxylase (EC 4.1.1.36); phosphopantothenate--cysteine ligase (CTP) (EC 6.3.2.5). Genes: coaBC (DFR49_4039, A0A397NGV1)
  N-[(R)-4-phosphopantothenoyl]-L-cysteine + H(+) = (R)-4'-phosphopantetheine + CO2 [RHEA:16793]
  (R)-4'-phosphopantothenate + L-cysteine + CTP = N-[(R)-4-phosphopantothenoyl]-L-cysteine + CMP + diphosphate + H(+) [RHEA:19397]
Step 4 of 5: pantetheine-phosphate adenylyltransferase (EC 2.7.7.3). Genes: coaD (DFR49_3695, A0A397NRJ0)
  (R)-4'-phosphopantetheine + ATP + H(+) = 3'-dephospho-CoA + diphosphate [RHEA:19801]
Step 5 of 5: dephospho-CoA kinase (EC 2.7.1.24). Genes: coaE (DFR49_2657, A0A397P7V6)
  3'-dephospho-CoA + ATP = ADP + CoA + H(+) [RHEA:18245]
